Organism: Chara braunii
Source: MapMan bin assignment (PLAZA 5.0)

Glutaredoxin (4):
CBR_g18876, CBR_g32572, CBR_g50339, CBR_g8628

MapMan bin: Protein modification > S-glutathionylation
Identifier: 18.8
Parent bin: Protein modification
Child terms with annotated genes: Protein modification > S-glutathionylation > glutaredoxin (4)
